pyridoxal 5'-phosphate salvage II (plants)

Organism: Prunus persica
Source: PpersicaCyc enzyme list, placed on PMN pathways by enzyme name (computationally predicted pathway/genome database)

Identifier: PWY-7204
Synonyms: vitamin B6 salvage (plants)
Pathway class: Vitamin B6 Biosynthesis
Evidence in the reference record: computational

Summary (from the reference record of this pathway):
Vitamin B6 is a group term for pyridoxal (PL), pyridoxine (PN), pyridoxamine (PM) and their 5'-phosphorylated derivatives pyridoxal 5'-phosphate (PLP), pyridoxine 5'-phosphate (PNP) and pyridoxamine 5'-phosphate (PMP) which are also referred to as vitamers. Plants, fungi and bacteria possess the biosynthetic capability to produce vitamin B6 via a de novo PLP biosynthesis [PMID 17822383] however auxotrophic organisms such as mammalians require the external uptake of the non-phosphorylated vitamers which are then being converted to PLP in the intracellular vitamin B6 salvage pathway [PMID 15483325]. Pyridoxal 5'-phosphate is considered the active form of vitamin B6 and is involved as essential cofactor in amino acid biosynthetic pathways [PMID 7840669] [PMID 11402193] [PMID 11344332] and a diversity of other enzymatic reactions [PMID 17512961] [PMID 19145213]. In plants, PLP is known as cofactor of various key enzymes which play a role in ethylene biosynthesis [PMID 10557240], chlorophyll and tetrapyrrole synthesis [PMID 12767809], de novo sphingolipid biosynthesis [PMID 11171191] and carbohydrate metabolism [PMID 6778873]. Moreover, vitamers have been shown to have antioxidant properties impeding the formation of reactive oxygen species (ROS) and are considered to be involved in stress response pathways [PMID 10687384] [PMID 17227548] [PMID 19903353] [PMID 19145213]. The vitamin B6 salvage pathway for plants is very similar to the bacterial variant (see pyridoxal 5'-phosphate salvage I). Three enzymes from plants catalyzing main reactions in the salvage pathway have been characterized so far. The non-phophorylated vitamers PL, PN, and PM are phosphorylated to PLP, PNP, and PMP through pyridoxal kinase(s). So far the phosphorylation of pyridoxal to pyridoxal 5'-phosphate has been demonstrated in wheat and Arabidopsis. Although not tested as substrates in these experiments it is expected that the pyridoxal kinase works likewise with pyridoxine and pyridoxamine [PMID 12244454] [PMID 15499907]. The reverse reactions catalyzed by phosphatases have been suggested based on homologues of microbial and animal genes that exist in plant genomes but no enzymes have been reported yet. The formed phosphorylated vitamers, i.e. pyridoxine 5'-phosphate and pyridoxamine 5'-phosphate are converted to pyridoxal 5'-phosphate by the catalytic action of pyridoxine/pyrimidine 5'-phosphate oxidases [PMID 17224143] [PMID 7138019]. In addition, a pyridoxal reductase from Arabidopsis has been purified that catalyzes the NADPH-dependent reduction of pyridoxal to pyridoxine [PMID 21533842]. Hence, it appears that plants, with the vitamin B6 salvage pathway, maintain pools of the various vitamers and possess the ability to generate and recycle non-phosphorylated and phosphorylated forms which upon demand generate the active vitamin B6 pyridoxal 5'-phosphate.

Reactions in order:
1. pyridoxine 5'-phosphate + H2O => pyridoxine + phosphate (EC 3.1.3.74; RXN-14181; location: periplasm (sensu Gram-negative Bacteria))
   no enzyme is linked to this step in the database
   follows step 2
2. ATP + pyridoxine => H+ + ADP + pyridoxine 5'-phosphate (EC 2.7.1.35; PNKIN-RXN)
   no enzyme is linked to this step in the database
   follows step 3, 4
3. dioxygen + pyridoxine 5'-phosphate => hydrogen peroxide + pyridoxal 5'-phosphate (EC 1.4.3.5; PNPOXI-RXN)
   enzyme: pyridoxine 5'-phosphate oxidase, encoded by Prupe.1G526800, Prupe.2G192000
   follows step 4, 5
4. H+ + NADPH + pyridoxal <=> NADP+ + pyridoxine (EC 1.1.1.65; PYRIDOXINE-4-DEHYDROGENASE-RXN)
   enzyme: pyridoxine 4-dehydrogenase, encoded by Prupe.3G179600, Prupe.2G316500, Prupe.6G124700
   follows step 5
5. pyridoxal + ATP => pyridoxal 5'-phosphate + H+ + ADP (EC 2.7.1.35; PYRIDOXKIN-RXN)
   enzyme: pyridoxal kinase, encoded by Prupe.3G158100
   follows step 9, 3
6. pyridoxamine 5'-phosphate + H2O => pyridoxamine + phosphate (EC 3.1.3.74; RXN-14046)
   no enzyme is linked to this step in the database
   follows step 8, 7
7. ATP + pyridoxamine => H+ + ADP + pyridoxamine 5'-phosphate (EC 2.7.1.35; PYRAMKIN-RXN)
   no enzyme is linked to this step in the database
   follows step 8
8. dioxygen + H2O + pyridoxamine 5'-phosphate => ammonium + hydrogen peroxide + pyridoxal 5'-phosphate (EC 1.4.3.5; PMPOXI-RXN)
   enzyme: pyridoxamine 5'-phosphate oxidase, encoded by Prupe.1G526800, Prupe.2G192000
   follows step 6
9. pyridoxal 5'-phosphate + H2O => pyridoxal + phosphate (EC 3.1.3.74; 3.1.3.74-RXN; location: periplasm (sensu Gram-negative Bacteria), cytosol)
   enzyme: pyridoxal phosphatase, encoded by Prupe.6G257300, Prupe.6G072700, Prupe.1G011600, Prupe.6G072800, Prupe.3G001100
   follows step 5, 3

Genes (11): Prupe.1G526800, Prupe.2G192000, Prupe.3G179600, Prupe.2G316500, Prupe.6G124700, Prupe.3G158100, Prupe.6G257300, Prupe.6G072700, Prupe.1G011600, Prupe.6G072800, Prupe.3G001100
